Organism: Shigella dysenteriae Sd197. Proteins placed by automatic annotation (unreviewed entries).

Sub-pathway: D-glyceraldehyde 3-phosphate and glycerone phosphate from D-glucose
Step 4 of 4: fructose-bisphosphate aldolase (EC 4.1.2.13). Genes: fba (SDY_3157, Q32BY5)
  beta-D-fructose 1,6-bisphosphate = D-glyceraldehyde 3-phosphate + dihydroxyacetone phosphate [RHEA:14729]

Sub-pathway: pyruvate from D-glyceraldehyde 3-phosphate
Step 5 of 5: pyruvate kinase (EC 2.7.1.40). Genes: pykF (SDY_1905, Q32F94), pykA (SDY_1141, Q32HA7)
  pyruvate + ATP = phosphoenolpyruvate + ADP + H(+) [RHEA:18157]

Pathway: glycolysis (carbohydrate degradation) in Shigella dysenteriae Sd197.
